Organism: Citrus clementina
Source: MapMan bin assignment (PLAZA 5.0)

Genes assigned to this bin (1):
- LOC18045413 (very-long-chain enoyl-CoA reductase)

MapMan bin: Lipid metabolism > fatty acid biosynthesis > endoplasmic reticulum-localized fatty acid elongase (FAE) system > fatty acid elongation complex > enoyl-CoA reductase (ECR)
Identifier: 5.1.6.1.3
Parent bin: Lipid metabolism > fatty acid biosynthesis > endoplasmic reticulum-localized fatty acid elongase (FAE) system > fatty acid elongation complex
